Glycerophospholipid metabolism in Saccharomyces cerevisiae S288C (part 9 of 9)
Subsystem of ecMitoYeast (mitoYeast-GEM), a genome-scale metabolic model of Saccharomyces cerevisiae S288C. It holds 1018 reactions and 41 genes.

918. MLCL (1-16:0, 2-18:1, 4-18:1):PC (1-16:1, 2-16:1) acyltransferase, mitochondrial membrane (No1) (r_2789No1)
   monolysocardiolipin (1-16:0, 2-18:1, 4-18:1) + phosphatidylcholine (1-16:1, 2-16:1) + 8.2305e-06 holo_prot_Q06510 → cardiolipin (1-16:0, 2-18:1, 3-16:1, 4-18:1) + 1-acylglycerophosphocholine (16:1)  (mitochondrial membrane)
   Genes: TAZ1

919. MLCL (1-16:0, 2-18:1, 4-18:1):PC (1-16:1, 2-16:1) acyltransferase, mitochondrial membrane (reversible) (No1) (r_2789_REVNo1)
   cardiolipin (1-16:0, 2-18:1, 3-16:1, 4-18:1) + 1-acylglycerophosphocholine (16:1) + 8.2305e-06 holo_prot_Q06510 → monolysocardiolipin (1-16:0, 2-18:1, 4-18:1) + phosphatidylcholine (1-16:1, 2-16:1)  (mitochondrial membrane)
   Genes: TAZ1

920. MLCL (1-16:0, 2-18:1, 4-18:1):PC (1-18:0, 2-16:1) acyltransferase, mitochondrial membrane (No1) (r_2790No1)
   monolysocardiolipin (1-16:0, 2-18:1, 4-18:1) + phosphatidylcholine (1-18:0, 2-16:1) + 8.2305e-06 holo_prot_Q06510 → cardiolipin (1-16:0, 2-18:1, 3-16:1, 4-18:1) + 1-acylglycerophosphocholine (18:0)  (mitochondrial membrane)
   Genes: TAZ1

921. MLCL (1-16:0, 2-18:1, 4-18:1):PC (1-18:0, 2-16:1) acyltransferase, mitochondrial membrane (reversible) (No1) (r_2790_REVNo1)
   cardiolipin (1-16:0, 2-18:1, 3-16:1, 4-18:1) + 1-acylglycerophosphocholine (18:0) + 8.2305e-06 holo_prot_Q06510 → monolysocardiolipin (1-16:0, 2-18:1, 4-18:1) + phosphatidylcholine (1-18:0, 2-16:1)  (mitochondrial membrane)
   Genes: TAZ1

922. MLCL (1-16:0, 2-18:1, 4-18:1):PC (1-18:1, 2-16:1) acyltransferase, mitochondrial membrane (No1) (r_2791No1)
   monolysocardiolipin (1-16:0, 2-18:1, 4-18:1) + phosphatidylcholine (1-18:1, 2-16:1) + 8.2305e-06 holo_prot_Q06510 → cardiolipin (1-16:0, 2-18:1, 3-16:1, 4-18:1) + 1-acylglycerophosphocholine (18:1)  (mitochondrial membrane)
   Genes: TAZ1

923. MLCL (1-16:0, 2-18:1, 4-18:1):PC (1-18:1, 2-18:1) acyltransferase, mitochondrial membrane (reversible) (No1) (r_2795_REVNo1)
   1-acylglycerophosphocholine (18:1) + cardiolipin (1-16:0, 2-18:1, 3-18:1, 4-18:1) + 8.2305e-06 holo_prot_Q06510 → monolysocardiolipin (1-16:0, 2-18:1, 4-18:1) + phosphatidylcholine (1-18:1, 2-18:1)  (mitochondrial membrane)
   Genes: TAZ1

924. MLCL (1-16:0, 2-18:1, 4-18:1):PC (1-16:0, 2-18:1) acyltransferase, mitochondrial membrane (No1) (r_2792No1)
   monolysocardiolipin (1-16:0, 2-18:1, 4-18:1) + phosphatidylcholine (1-16:0, 2-18:1) + 8.2305e-06 holo_prot_Q06510 → 1-acylglycerophosphocholine (16:0) + cardiolipin (1-16:0, 2-18:1, 3-18:1, 4-18:1)  (mitochondrial membrane)
   Genes: TAZ1

925. MLCL (1-18:0, 2-16:1, 4-18:1):PC (1-16:0, 2-18:1) acyltransferase, mitochondrial membrane (reversible) (No1) (r_2760_REVNo1)
   1-acylglycerophosphocholine (16:0) + cardiolipin (1-18:0, 2-16:1, 3-18:1, 4-18:1) + 8.2305e-06 holo_prot_Q06510 → monolysocardiolipin (1-18:0, 2-16:1, 4-18:1) + phosphatidylcholine (1-16:0, 2-18:1)  (mitochondrial membrane)
   Genes: TAZ1

926. MLCL (1-18:1, 2-16:1, 4-18:1):PC (1-16:0, 2-18:1) acyltransferase, mitochondrial membrane (reversible) (No1) (r_2776_REVNo1)
   1-acylglycerophosphocholine (16:0) + cardiolipin (1-18:1, 2-16:1, 3-18:1, 4-18:1) + 8.2305e-06 holo_prot_Q06510 → monolysocardiolipin (1-18:1, 2-16:1, 4-18:1) + phosphatidylcholine (1-16:0, 2-18:1)  (mitochondrial membrane)
   Genes: TAZ1

927. MLCL (1-16:0, 2-18:1, 4-18:1):PC (1-16:0, 2-18:1) acyltransferase, mitochondrial membrane (reversible) (No1) (r_2792_REVNo1)
   1-acylglycerophosphocholine (16:0) + cardiolipin (1-16:0, 2-18:1, 3-18:1, 4-18:1) + 8.2305e-06 holo_prot_Q06510 → monolysocardiolipin (1-16:0, 2-18:1, 4-18:1) + phosphatidylcholine (1-16:0, 2-18:1)  (mitochondrial membrane)
   Genes: TAZ1

928. MLCL (1-16:0, 2-18:1, 4-18:1):PC (1-16:1, 2-18:1) acyltransferase, mitochondrial membrane (No1) (r_2793No1)
   monolysocardiolipin (1-16:0, 2-18:1, 4-18:1) + phosphatidylcholine (1-16:1, 2-18:1) + 8.2305e-06 holo_prot_Q06510 → 1-acylglycerophosphocholine (16:1) + cardiolipin (1-16:0, 2-18:1, 3-18:1, 4-18:1)  (mitochondrial membrane)
   Genes: TAZ1

929. MLCL (1-18:0, 2-16:1, 4-18:1):PC (1-16:1, 2-18:1) acyltransferase, mitochondrial membrane (reversible) (No1) (r_2761_REVNo1)
   1-acylglycerophosphocholine (16:1) + cardiolipin (1-18:0, 2-16:1, 3-18:1, 4-18:1) + 8.2305e-06 holo_prot_Q06510 → monolysocardiolipin (1-18:0, 2-16:1, 4-18:1) + phosphatidylcholine (1-16:1, 2-18:1)  (mitochondrial membrane)
   Genes: TAZ1

930. MLCL (1-16:1, 2-18:1, 4-18:1):PC (1-16:1, 2-18:1) acyltransferase, mitochondrial membrane (No1) (r_2809No1)
   monolysocardiolipin (1-16:1, 2-18:1, 4-18:1) + phosphatidylcholine (1-16:1, 2-18:1) + 8.2305e-06 holo_prot_Q06510 → 1-acylglycerophosphocholine (16:1) + cardiolipin (1-16:1, 2-18:1, 3-18:1, 4-18:1)  (mitochondrial membrane)
   Genes: TAZ1

931. MLCL (1-18:1, 2-16:1, 4-18:1):PC (1-16:1, 2-18:1) acyltransferase, mitochondrial membrane (reversible) (No1) (r_2777_REVNo1)
   1-acylglycerophosphocholine (16:1) + cardiolipin (1-18:1, 2-16:1, 3-18:1, 4-18:1) + 8.2305e-06 holo_prot_Q06510 → monolysocardiolipin (1-18:1, 2-16:1, 4-18:1) + phosphatidylcholine (1-16:1, 2-18:1)  (mitochondrial membrane)
   Genes: TAZ1

932. MLCL (1-16:0, 2-18:1, 4-18:1):PC (1-16:1, 2-18:1) acyltransferase, mitochondrial membrane (reversible) (No1) (r_2793_REVNo1)
   1-acylglycerophosphocholine (16:1) + cardiolipin (1-16:0, 2-18:1, 3-18:1, 4-18:1) + 8.2305e-06 holo_prot_Q06510 → monolysocardiolipin (1-16:0, 2-18:1, 4-18:1) + phosphatidylcholine (1-16:1, 2-18:1)  (mitochondrial membrane)
   Genes: TAZ1

933. MLCL (1-16:0, 2-18:1, 4-18:1):PC (1-18:1, 2-18:1) acyltransferase, mitochondrial membrane (No1) (r_2795No1)
   monolysocardiolipin (1-16:0, 2-18:1, 4-18:1) + phosphatidylcholine (1-18:1, 2-18:1) + 8.2305e-06 holo_prot_Q06510 → 1-acylglycerophosphocholine (18:1) + cardiolipin (1-16:0, 2-18:1, 3-18:1, 4-18:1)  (mitochondrial membrane)
   Genes: TAZ1

934. MLCL (1-16:1, 2-18:1, 4-18:1):PC (1-18:1, 2-18:1) acyltransferase, mitochondrial membrane (reversible) (No1) (r_2811_REVNo1)
   1-acylglycerophosphocholine (18:1) + cardiolipin (1-16:1, 2-18:1, 3-18:1, 4-18:1) + 8.2305e-06 holo_prot_Q06510 → monolysocardiolipin (1-16:1, 2-18:1, 4-18:1) + phosphatidylcholine (1-18:1, 2-18:1)  (mitochondrial membrane)
   Genes: TAZ1

935. MLCL (1-16:1, 2-18:1, 4-18:1):PC (1-18:1, 2-18:1) acyltransferase, mitochondrial membrane (No1) (r_2811No1)
   monolysocardiolipin (1-16:1, 2-18:1, 4-18:1) + phosphatidylcholine (1-18:1, 2-18:1) + 8.2305e-06 holo_prot_Q06510 → 1-acylglycerophosphocholine (18:1) + cardiolipin (1-16:1, 2-18:1, 3-18:1, 4-18:1)  (mitochondrial membrane)
   Genes: TAZ1

936. MLCL (1-16:1, 2-18:1, 4-18:1):PC (1-16:0, 2-18:1) acyltransferase, mitochondrial membrane (reversible) (No1) (r_2808_REVNo1)
   1-acylglycerophosphocholine (16:0) + cardiolipin (1-16:1, 2-18:1, 3-18:1, 4-18:1) + 8.2305e-06 holo_prot_Q06510 → monolysocardiolipin (1-16:1, 2-18:1, 4-18:1) + phosphatidylcholine (1-16:0, 2-18:1)  (mitochondrial membrane)
   Genes: TAZ1

937. MLCL (1-16:1, 2-18:1, 4-18:1):PC (1-16:1, 2-18:1) acyltransferase, mitochondrial membrane (reversible) (No1) (r_2809_REVNo1)
   1-acylglycerophosphocholine (16:1) + cardiolipin (1-16:1, 2-18:1, 3-18:1, 4-18:1) + 8.2305e-06 holo_prot_Q06510 → monolysocardiolipin (1-16:1, 2-18:1, 4-18:1) + phosphatidylcholine (1-16:1, 2-18:1)  (mitochondrial membrane)
   Genes: TAZ1

938. MLCL (1-16:1, 2-18:1, 4-18:1):PC (1-18:0, 2-18:1) acyltransferase, mitochondrial membrane (reversible) (No1) (r_2810_REVNo1)
   1-acylglycerophosphocholine (18:0) + cardiolipin (1-16:1, 2-18:1, 3-18:1, 4-18:1) + 8.2305e-06 holo_prot_Q06510 → monolysocardiolipin (1-16:1, 2-18:1, 4-18:1) + phosphatidylcholine (1-18:0, 2-18:1)  (mitochondrial membrane)
   Genes: TAZ1

939. MLCL (1-16:0, 2-18:1, 4-18:1):PC (1-18:0, 2-18:1) acyltransferase, mitochondrial membrane (reversible) (No1) (r_2794_REVNo1)
   1-acylglycerophosphocholine (18:0) + cardiolipin (1-16:0, 2-18:1, 3-18:1, 4-18:1) + 8.2305e-06 holo_prot_Q06510 → monolysocardiolipin (1-16:0, 2-18:1, 4-18:1) + phosphatidylcholine (1-18:0, 2-18:1)  (mitochondrial membrane)
   Genes: TAZ1

940. CL (1-16:0, 2-16:1, 3-16:0, 4-16:1) phospholipase (3-position), mitochondrial membrane (No1) (r_2602No1)
   H2O [mitochondrial membrane] + cardiolipin (1-16:0, 2-16:1, 3-16:0, 4-16:1) [mitochondrial membrane] + 1.7253e-06 holo_prot_P53264 [mitochondrion] → H+ [mitochondrial membrane] + palmitate [mitochondrial membrane] + monolysocardiolipin (1-16:0, 2-16:1, 4-16:1) [mitochondrial membrane]
   Genes: CLD1

941. CL synthase (1-16:1, 2-16:1, 3-16:0, 4-16:1), mitochondrial membrane (No1) (r_2554No1)
   CDP-diacylglycerol (1-16:1, 2-16:1) + phosphatidylglycerol (1-16:0, 2-16:1) + 0.13537 holo_prot_Q07560 → H+ + CMP + cardiolipin (1-16:1, 2-16:1, 3-16:0, 4-16:1)  (mitochondrial membrane)
   Genes: CRD1

942. CL synthase (1-18:0, 2-16:1, 3-16:0, 4-16:1), mitochondrial membrane (No1) (r_2560No1)
   CDP-diacylglycerol (1-18:0, 2-16:1) + phosphatidylglycerol (1-16:0, 2-16:1) + 0.13537 holo_prot_Q07560 → H+ + CMP + cardiolipin (1-18:0, 2-16:1, 3-16:0, 4-16:1)  (mitochondrial membrane)
   Genes: CRD1

943. CL (1-18:0, 2-16:1, 3-16:0, 4-16:1) phospholipase (1-position), mitochondrial membrane (No1) (r_2590No1)
   H2O [mitochondrial membrane] + cardiolipin (1-18:0, 2-16:1, 3-16:0, 4-16:1) [mitochondrial membrane] + 1.7253e-06 holo_prot_P53264 [mitochondrion] → H+ [mitochondrial membrane] + monolysocardiolipin (2-16:1, 3-16:0, 4-16:1) [mitochondrial membrane] + stearate [mitochondrial membrane]
   Genes: CLD1

944. CL (1-18:0, 2-16:1, 3-16:0, 4-16:1) phospholipase (3-position), mitochondrial membrane (No1) (r_2608No1)
   H2O [mitochondrial membrane] + cardiolipin (1-18:0, 2-16:1, 3-16:0, 4-16:1) [mitochondrial membrane] + 1.7253e-06 holo_prot_P53264 [mitochondrion] → H+ [mitochondrial membrane] + palmitate [mitochondrial membrane] + monolysocardiolipin (1-18:0, 2-16:1, 4-16:1) [mitochondrial membrane]
   Genes: CLD1

945. CL synthase (1-18:1, 2-16:1, 3-16:0, 4-16:1), mitochondrial membrane (No1) (r_2566No1)
   CDP-diacylglycerol (1-18:1, 2-16:1) + phosphatidylglycerol (1-16:0, 2-16:1) + 0.13537 holo_prot_Q07560 → H+ + CMP + cardiolipin (1-18:1, 2-16:1, 3-16:0, 4-16:1)  (mitochondrial membrane)
   Genes: CRD1

946. CL synthase (1-16:0, 2-18:1, 3-16:0, 4-16:1), mitochondrial membrane (No1) (r_2572No1)
   CDP-diacylglycerol (1-16:0, 2-18:1) + phosphatidylglycerol (1-16:0, 2-16:1) + 0.13537 holo_prot_Q07560 → H+ + CMP + cardiolipin (1-16:0, 2-18:1, 3-16:0, 4-16:1)  (mitochondrial membrane)
   Genes: CRD1

947. CL (1-16:0, 2-18:1, 3-16:0, 4-16:1) phospholipase (1-position), mitochondrial membrane (No1) (r_2596No1)
   H2O [mitochondrial membrane] + cardiolipin (1-16:0, 2-18:1, 3-16:0, 4-16:1) [mitochondrial membrane] + 1.7253e-06 holo_prot_P53264 [mitochondrion] → H+ [mitochondrial membrane] + palmitate [mitochondrial membrane] + monolysocardiolipin (2-18:1, 3-16:0, 4-16:1) [mitochondrial membrane]
   Genes: CLD1

948. CL (1-16:0, 2-18:1, 3-16:0, 4-16:1) phospholipase (3-position), mitochondrial membrane (No1) (r_2614No1)
   H2O [mitochondrial membrane] + cardiolipin (1-16:0, 2-18:1, 3-16:0, 4-16:1) [mitochondrial membrane] + 1.7253e-06 holo_prot_P53264 [mitochondrion] → H+ [mitochondrial membrane] + palmitate [mitochondrial membrane] + monolysocardiolipin (1-16:0, 2-18:1, 4-16:1) [mitochondrial membrane]
   Genes: CLD1

949. CL synthase (1-16:1, 2-18:1, 3-16:0, 4-16:1), mitochondrial membrane (No1) (r_2578No1)
   CDP-diacylglycerol (1-16:1, 2-18:1) + phosphatidylglycerol (1-16:0, 2-16:1) + 0.13537 holo_prot_Q07560 → H+ + CMP + cardiolipin (1-16:1, 2-18:1, 3-16:0, 4-16:1)  (mitochondrial membrane)
   Genes: CRD1

950. PG phospholipase C (1-16:0, 2-16:1), mitochondrial membrane (No1) (r_3098No1)
   H2O + phosphatidylglycerol (1-16:0, 2-16:1) + 1.3228e-05 holo_prot_Q08959 → H+ + glycerol 3-phosphate + diglyceride (1-16:0, 2-16:1)  (mitochondrial membrane)
   Genes: PGC1

951. phosphatidylglycerolphosphate synthase (1-16:1, 2-16:1), mitochondrial membrane (No1) (r_2537No1)
   CDP-diacylglycerol (1-16:1, 2-16:1) [mitochondrial membrane] + glycerol 3-phosphate [mitochondrial membrane] + 0.00011871 holo_prot_P25578 [mitochondrion] → H+ [mitochondrial membrane] + CMP [mitochondrial membrane] + 3-(3-sn-phosphatidyl)-sn-glycerol 1-phosphate (1-16:1, 2-16:1) [mitochondrial membrane]
   Genes: PGS1

952. PGP phosphatase (1-16:1, 2-16:1), mitochondrial membrane (No1) (r_2543No1)
   3-(3-sn-phosphatidyl)-sn-glycerol 1-phosphate (1-16:1, 2-16:1) [mitochondrial membrane] + H2O [mitochondrial membrane] + 1.1574e-05 holo_prot_P38812 [mitochondrion] → phosphate [mitochondrial membrane] + phosphatidylglycerol (1-16:1, 2-16:1) [mitochondrial membrane]
   Genes: GEP4

953. CL synthase (1-16:0, 2-16:1, 3-16:1, 4-16:1), mitochondrial membrane (No1) (r_2549No1)
   CDP-diacylglycerol (1-16:0, 2-16:1) + phosphatidylglycerol (1-16:1, 2-16:1) + 0.13537 holo_prot_Q07560 → H+ + CMP + cardiolipin (1-16:0, 2-16:1, 3-16:1, 4-16:1)  (mitochondrial membrane)
   Genes: CRD1

954. CL synthase (1-16:1, 2-16:1, 3-16:1, 4-16:1), mitochondrial membrane (No1) (r_2555No1)
   CDP-diacylglycerol (1-16:1, 2-16:1) + phosphatidylglycerol (1-16:1, 2-16:1) + 0.13537 holo_prot_Q07560 → H+ + CMP + cardiolipin (1-16:1, 2-16:1, 3-16:1, 4-16:1)  (mitochondrial membrane)
   Genes: CRD1

955. CL synthase (1-18:0, 2-16:1, 3-16:1, 4-16:1), mitochondrial membrane (No1) (r_2561No1)
   CDP-diacylglycerol (1-18:0, 2-16:1) + phosphatidylglycerol (1-16:1, 2-16:1) + 0.13537 holo_prot_Q07560 → H+ + CMP + cardiolipin (1-18:0, 2-16:1, 3-16:1, 4-16:1)  (mitochondrial membrane)
   Genes: CRD1

956. CL synthase (1-18:1, 2-16:1, 3-16:1, 4-16:1), mitochondrial membrane (No1) (r_2567No1)
   CDP-diacylglycerol (1-18:1, 2-16:1) + phosphatidylglycerol (1-16:1, 2-16:1) + 0.13537 holo_prot_Q07560 → H+ + CMP + cardiolipin (1-18:1, 2-16:1, 3-16:1, 4-16:1)  (mitochondrial membrane)
   Genes: CRD1

957. CL synthase (1-16:0, 2-18:1, 3-16:1, 4-16:1), mitochondrial membrane (No1) (r_2573No1)
   CDP-diacylglycerol (1-16:0, 2-18:1) + phosphatidylglycerol (1-16:1, 2-16:1) + 0.13537 holo_prot_Q07560 → H+ + CMP + cardiolipin (1-16:0, 2-18:1, 3-16:1, 4-16:1)  (mitochondrial membrane)
   Genes: CRD1

958. CL synthase (1-16:1, 2-18:1, 3-16:1, 4-16:1), mitochondrial membrane (No1) (r_2579No1)
   CDP-diacylglycerol (1-16:1, 2-18:1) + phosphatidylglycerol (1-16:1, 2-16:1) + 0.13537 holo_prot_Q07560 → H+ + CMP + cardiolipin (1-16:1, 2-18:1, 3-16:1, 4-16:1)  (mitochondrial membrane)
   Genes: CRD1

959. PG phospholipase C (1-16:1, 2-16:1), mitochondrial membrane (No1) (r_3099No1)
   H2O + phosphatidylglycerol (1-16:1, 2-16:1) + 1.3228e-05 holo_prot_Q08959 → H+ + glycerol 3-phosphate + diglyceride (1-16:1, 2-16:1)  (mitochondrial membrane)
   Genes: PGC1

960. phosphatidylglycerolphosphate synthase (1-18:0, 2-16:1), mitochondrial membrane (No1) (r_2538No1)
   CDP-diacylglycerol (1-18:0, 2-16:1) [mitochondrial membrane] + glycerol 3-phosphate [mitochondrial membrane] + 0.00011871 holo_prot_P25578 [mitochondrion] → H+ [mitochondrial membrane] + CMP [mitochondrial membrane] + 3-(3-sn-phosphatidyl)-sn-glycerol 1-phosphate (1-18:0, 2-16:1) [mitochondrial membrane]
   Genes: PGS1

961. PGP phosphatase (1-18:0, 2-16:1), mitochondrial membrane (No1) (r_2544No1)
   3-(3-sn-phosphatidyl)-sn-glycerol 1-phosphate (1-18:0, 2-16:1) [mitochondrial membrane] + H2O [mitochondrial membrane] + 1.1574e-05 holo_prot_P38812 [mitochondrion] → phosphate [mitochondrial membrane] + phosphatidylglycerol (1-18:0, 2-16:1) [mitochondrial membrane]
   Genes: GEP4

962. CL synthase (1-16:0, 2-16:1, 3-18:0, 4-16:1), mitochondrial membrane (No1) (r_2550No1)
   CDP-diacylglycerol (1-16:0, 2-16:1) + phosphatidylglycerol (1-18:0, 2-16:1) + 0.13537 holo_prot_Q07560 → H+ + CMP + cardiolipin (1-16:0, 2-16:1, 3-18:0, 4-16:1)  (mitochondrial membrane)
   Genes: CRD1

963. CL (1-16:0, 2-16:1, 3-18:0, 4-16:1) phospholipase (1-position), mitochondrial membrane (No1) (r_2586No1)
   H2O [mitochondrial membrane] + cardiolipin (1-16:0, 2-16:1, 3-18:0, 4-16:1) [mitochondrial membrane] + 1.7253e-06 holo_prot_P53264 [mitochondrion] → H+ [mitochondrial membrane] + palmitate [mitochondrial membrane] + monolysocardiolipin (2-16:1, 3-18:0, 4-16:1) [mitochondrial membrane]
   Genes: CLD1

964. CL (1-16:0, 2-16:1, 3-18:0, 4-16:1) phospholipase (3-position), mitochondrial membrane (No1) (r_2603No1)
   H2O [mitochondrial membrane] + cardiolipin (1-16:0, 2-16:1, 3-18:0, 4-16:1) [mitochondrial membrane] + 1.7253e-06 holo_prot_P53264 [mitochondrion] → H+ [mitochondrial membrane] + stearate [mitochondrial membrane] + monolysocardiolipin (1-16:0, 2-16:1, 4-16:1) [mitochondrial membrane]
   Genes: CLD1

965. CL synthase (1-16:1, 2-16:1, 3-18:0, 4-16:1), mitochondrial membrane (No1) (r_2556No1)
   CDP-diacylglycerol (1-16:1, 2-16:1) + phosphatidylglycerol (1-18:0, 2-16:1) + 0.13537 holo_prot_Q07560 → H+ + CMP + cardiolipin (1-16:1, 2-16:1, 3-18:0, 4-16:1)  (mitochondrial membrane)
   Genes: CRD1

966. CL synthase (1-18:0, 2-16:1, 3-18:0, 4-16:1), mitochondrial membrane (No1) (r_2562No1)
   CDP-diacylglycerol (1-18:0, 2-16:1) + phosphatidylglycerol (1-18:0, 2-16:1) + 0.13537 holo_prot_Q07560 → H+ + CMP + cardiolipin (1-18:0, 2-16:1, 3-18:0, 4-16:1)  (mitochondrial membrane)
   Genes: CRD1

967. CL (1-18:0, 2-16:1, 3-18:0, 4-16:1) phospholipase (1-position), mitochondrial membrane (No1) (r_2592No1)
   H2O [mitochondrial membrane] + cardiolipin (1-18:0, 2-16:1, 3-18:0, 4-16:1) [mitochondrial membrane] + 1.7253e-06 holo_prot_P53264 [mitochondrion] → H+ [mitochondrial membrane] + monolysocardiolipin (2-16:1, 3-18:0, 4-16:1) [mitochondrial membrane] + stearate [mitochondrial membrane]
   Genes: CLD1

968. CL (1-18:0, 2-16:1, 3-18:0, 4-16:1) phospholipase (3-position), mitochondrial membrane (No1) (r_2609No1)
   H2O [mitochondrial membrane] + cardiolipin (1-18:0, 2-16:1, 3-18:0, 4-16:1) [mitochondrial membrane] + 1.7253e-06 holo_prot_P53264 [mitochondrion] → H+ [mitochondrial membrane] + stearate [mitochondrial membrane] + monolysocardiolipin (1-18:0, 2-16:1, 4-16:1) [mitochondrial membrane]
   Genes: CLD1

969. CL synthase (1-18:1, 2-16:1, 3-18:0, 4-16:1), mitochondrial membrane (No1) (r_2568No1)
   CDP-diacylglycerol (1-18:1, 2-16:1) + phosphatidylglycerol (1-18:0, 2-16:1) + 0.13537 holo_prot_Q07560 → H+ + CMP + cardiolipin (1-18:1, 2-16:1, 3-18:0, 4-16:1)  (mitochondrial membrane)
   Genes: CRD1

970. CL synthase (1-16:0, 2-18:1, 3-18:0, 4-16:1), mitochondrial membrane (No1) (r_2574No1)
   CDP-diacylglycerol (1-16:0, 2-18:1) + phosphatidylglycerol (1-18:0, 2-16:1) + 0.13537 holo_prot_Q07560 → H+ + CMP + cardiolipin (1-16:0, 2-18:1, 3-18:0, 4-16:1)  (mitochondrial membrane)
   Genes: CRD1

971. CL (1-16:0, 2-18:1, 3-18:0, 4-16:1) phospholipase (1-position), mitochondrial membrane (No1) (r_2598No1)
   H2O [mitochondrial membrane] + cardiolipin (1-16:0, 2-18:1, 3-18:0, 4-16:1) [mitochondrial membrane] + 1.7253e-06 holo_prot_P53264 [mitochondrion] → H+ [mitochondrial membrane] + palmitate [mitochondrial membrane] + monolysocardiolipin (2-18:1, 3-18:0, 4-16:1) [mitochondrial membrane]
   Genes: CLD1

972. CL (1-16:0, 2-18:1, 3-18:0, 4-16:1) phospholipase (3-position), mitochondrial membrane (No1) (r_2615No1)
   H2O [mitochondrial membrane] + cardiolipin (1-16:0, 2-18:1, 3-18:0, 4-16:1) [mitochondrial membrane] + 1.7253e-06 holo_prot_P53264 [mitochondrion] → H+ [mitochondrial membrane] + stearate [mitochondrial membrane] + monolysocardiolipin (1-16:0, 2-18:1, 4-16:1) [mitochondrial membrane]
   Genes: CLD1

973. CL synthase (1-16:1, 2-18:1, 3-18:0, 4-16:1), mitochondrial membrane (No1) (r_2580No1)
   CDP-diacylglycerol (1-16:1, 2-18:1) + phosphatidylglycerol (1-18:0, 2-16:1) + 0.13537 holo_prot_Q07560 → H+ + CMP + cardiolipin (1-16:1, 2-18:1, 3-18:0, 4-16:1)  (mitochondrial membrane)
   Genes: CRD1

974. PG phospholipase C (1-18:0, 2-16:1), mitochondrial membrane (No1) (r_3100No1)
   H2O + phosphatidylglycerol (1-18:0, 2-16:1) + 1.3228e-05 holo_prot_Q08959 → H+ + glycerol 3-phosphate + diglyceride (1-18:0, 2-16:1)  (mitochondrial membrane)
   Genes: PGC1

975. phosphatidylglycerolphosphate synthase (1-18:1, 2-16:1), mitochondrial membrane (No1) (r_2539No1)
   CDP-diacylglycerol (1-18:1, 2-16:1) [mitochondrial membrane] + glycerol 3-phosphate [mitochondrial membrane] + 0.00011871 holo_prot_P25578 [mitochondrion] → H+ [mitochondrial membrane] + CMP [mitochondrial membrane] + 3-(3-sn-phosphatidyl)-sn-glycerol 1-phosphate (1-18:1, 2-16:1) [mitochondrial membrane]
   Genes: PGS1

976. PGP phosphatase (1-18:1, 2-16:1), mitochondrial membrane (No1) (r_2545No1)
   3-(3-sn-phosphatidyl)-sn-glycerol 1-phosphate (1-18:1, 2-16:1) [mitochondrial membrane] + H2O [mitochondrial membrane] + 1.1574e-05 holo_prot_P38812 [mitochondrion] → phosphate [mitochondrial membrane] + phosphatidylglycerol (1-18:1, 2-16:1) [mitochondrial membrane]
   Genes: GEP4

977. CL synthase (1-16:0, 2-16:1, 3-18:1, 4-16:1), mitochondrial membrane (No1) (r_2551No1)
   CDP-diacylglycerol (1-16:0, 2-16:1) + phosphatidylglycerol (1-18:1, 2-16:1) + 0.13537 holo_prot_Q07560 → H+ + CMP + cardiolipin (1-16:0, 2-16:1, 3-18:1, 4-16:1)  (mitochondrial membrane)
   Genes: CRD1

978. CL synthase (1-16:1, 2-16:1, 3-18:1, 4-16:1), mitochondrial membrane (No1) (r_2557No1)
   CDP-diacylglycerol (1-16:1, 2-16:1) + phosphatidylglycerol (1-18:1, 2-16:1) + 0.13537 holo_prot_Q07560 → H+ + CMP + cardiolipin (1-16:1, 2-16:1, 3-18:1, 4-16:1)  (mitochondrial membrane)
   Genes: CRD1

979. CL synthase (1-18:0, 2-16:1, 3-18:1, 4-16:1), mitochondrial membrane (No1) (r_2563No1)
   CDP-diacylglycerol (1-18:0, 2-16:1) + phosphatidylglycerol (1-18:1, 2-16:1) + 0.13537 holo_prot_Q07560 → H+ + CMP + cardiolipin (1-18:0, 2-16:1, 3-18:1, 4-16:1)  (mitochondrial membrane)
   Genes: CRD1

980. CL synthase (1-18:1, 2-16:1, 3-18:1, 4-16:1), mitochondrial membrane (No1) (r_2569No1)
   CDP-diacylglycerol (1-18:1, 2-16:1) + phosphatidylglycerol (1-18:1, 2-16:1) + 0.13537 holo_prot_Q07560 → H+ + CMP + cardiolipin (1-18:1, 2-16:1, 3-18:1, 4-16:1)  (mitochondrial membrane)
   Genes: CRD1

981. CL synthase (1-16:0, 2-18:1, 3-18:1, 4-16:1), mitochondrial membrane (No1) (r_2575No1)
   CDP-diacylglycerol (1-16:0, 2-18:1) + phosphatidylglycerol (1-18:1, 2-16:1) + 0.13537 holo_prot_Q07560 → H+ + CMP + cardiolipin (1-16:0, 2-18:1, 3-18:1, 4-16:1)  (mitochondrial membrane)
   Genes: CRD1

982. CL synthase (1-16:1, 2-18:1, 3-18:1, 4-16:1), mitochondrial membrane (No1) (r_2581No1)
   CDP-diacylglycerol (1-16:1, 2-18:1) + phosphatidylglycerol (1-18:1, 2-16:1) + 0.13537 holo_prot_Q07560 → H+ + CMP + cardiolipin (1-16:1, 2-18:1, 3-18:1, 4-16:1)  (mitochondrial membrane)
   Genes: CRD1

983. PG phospholipase C (1-18:1, 2-16:1), mitochondrial membrane (No1) (r_3101No1)
   H2O + phosphatidylglycerol (1-18:1, 2-16:1) + 1.3228e-05 holo_prot_Q08959 → H+ + glycerol 3-phosphate + diglyceride (1-18:1, 2-16:1)  (mitochondrial membrane)
   Genes: PGC1

984. phosphatidylglycerolphosphate synthase (1-16:0, 2-18:1), mitochondrial membrane (No1) (r_2540No1)
   CDP-diacylglycerol (1-16:0, 2-18:1) [mitochondrial membrane] + glycerol 3-phosphate [mitochondrial membrane] + 0.00011871 holo_prot_P25578 [mitochondrion] → H+ [mitochondrial membrane] + CMP [mitochondrial membrane] + 3-(3-sn-phosphatidyl)-sn-glycerol 1-phosphate (1-16:0, 2-18:1) [mitochondrial membrane]
   Genes: PGS1

985. PGP phosphatase (1-16:0, 2-18:1), mitochondrial membrane (No1) (r_2546No1)
   3-(3-sn-phosphatidyl)-sn-glycerol 1-phosphate (1-16:0, 2-18:1) [mitochondrial membrane] + H2O [mitochondrial membrane] + 1.1574e-05 holo_prot_P38812 [mitochondrion] → phosphate [mitochondrial membrane] + phosphatidylglycerol (1-16:0, 2-18:1) [mitochondrial membrane]
   Genes: GEP4

986. CL synthase (1-16:0, 2-16:1, 3-16:0, 4-18:1), mitochondrial membrane (No1) (r_2552No1)
   CDP-diacylglycerol (1-16:0, 2-16:1) + phosphatidylglycerol (1-16:0, 2-18:1) + 0.13537 holo_prot_Q07560 → H+ + CMP + cardiolipin (1-16:0, 2-16:1, 3-16:0, 4-18:1)  (mitochondrial membrane)
   Genes: CRD1

987. CL (1-16:0, 2-16:1, 3-16:0, 4-18:1) phospholipase (1-position), mitochondrial membrane (No1) (r_2588No1)
   H2O [mitochondrial membrane] + cardiolipin (1-16:0, 2-16:1, 3-16:0, 4-18:1) [mitochondrial membrane] + 1.7253e-06 holo_prot_P53264 [mitochondrion] → H+ [mitochondrial membrane] + palmitate [mitochondrial membrane] + monolysocardiolipin (2-16:1, 3-16:0, 4-18:1) [mitochondrial membrane]
   Genes: CLD1

988. CL (1-16:0, 2-16:1, 3-16:0, 4-18:1) phospholipase (3-position), mitochondrial membrane (No1) (r_2604No1)
   H2O [mitochondrial membrane] + cardiolipin (1-16:0, 2-16:1, 3-16:0, 4-18:1) [mitochondrial membrane] + 1.7253e-06 holo_prot_P53264 [mitochondrion] → H+ [mitochondrial membrane] + palmitate [mitochondrial membrane] + monolysocardiolipin (1-16:0, 2-16:1, 4-18:1) [mitochondrial membrane]
   Genes: CLD1

989. CL synthase (1-16:1, 2-16:1, 3-16:0, 4-18:1), mitochondrial membrane (No1) (r_2558No1)
   CDP-diacylglycerol (1-16:1, 2-16:1) + phosphatidylglycerol (1-16:0, 2-18:1) + 0.13537 holo_prot_Q07560 → H+ + CMP + cardiolipin (1-16:1, 2-16:1, 3-16:0, 4-18:1)  (mitochondrial membrane)
   Genes: CRD1

990. CL synthase (1-18:0, 2-16:1, 3-16:0, 4-18:1), mitochondrial membrane (No1) (r_2564No1)
   CDP-diacylglycerol (1-18:0, 2-16:1) + phosphatidylglycerol (1-16:0, 2-18:1) + 0.13537 holo_prot_Q07560 → H+ + CMP + cardiolipin (1-18:0, 2-16:1, 3-16:0, 4-18:1)  (mitochondrial membrane)
   Genes: CRD1

991. CL (1-18:0, 2-16:1, 3-16:0, 4-18:1) phospholipase (1-position), mitochondrial membrane (No1) (r_2594No1)
   H2O [mitochondrial membrane] + cardiolipin (1-18:0, 2-16:1, 3-16:0, 4-18:1) [mitochondrial membrane] + 1.7253e-06 holo_prot_P53264 [mitochondrion] → H+ [mitochondrial membrane] + monolysocardiolipin (2-16:1, 3-16:0, 4-18:1) [mitochondrial membrane] + stearate [mitochondrial membrane]
   Genes: CLD1

992. CL (1-18:0, 2-16:1, 3-16:0, 4-18:1) phospholipase (3-position), mitochondrial membrane (No1) (r_2610No1)
   H2O [mitochondrial membrane] + cardiolipin (1-18:0, 2-16:1, 3-16:0, 4-18:1) [mitochondrial membrane] + 1.7253e-06 holo_prot_P53264 [mitochondrion] → H+ [mitochondrial membrane] + palmitate [mitochondrial membrane] + monolysocardiolipin (1-18:0, 2-16:1, 4-18:1) [mitochondrial membrane]
   Genes: CLD1

993. CL synthase (1-18:1, 2-16:1, 3-16:0, 4-18:1), mitochondrial membrane (No1) (r_2570No1)
   CDP-diacylglycerol (1-18:1, 2-16:1) + phosphatidylglycerol (1-16:0, 2-18:1) + 0.13537 holo_prot_Q07560 → H+ + CMP + cardiolipin (1-18:1, 2-16:1, 3-16:0, 4-18:1)  (mitochondrial membrane)
   Genes: CRD1

994. CL synthase (1-16:0, 2-18:1, 3-16:0, 4-18:1), mitochondrial membrane (No1) (r_2576No1)
   CDP-diacylglycerol (1-16:0, 2-18:1) + phosphatidylglycerol (1-16:0, 2-18:1) + 0.13537 holo_prot_Q07560 → H+ + CMP + cardiolipin (1-16:0, 2-18:1, 3-16:0, 4-18:1)  (mitochondrial membrane)
   Genes: CRD1

995. CL (1-16:0, 2-18:1, 3-16:0, 4-18:1) phospholipase (1-position), mitochondrial membrane (No1) (r_2600No1)
   H2O [mitochondrial membrane] + cardiolipin (1-16:0, 2-18:1, 3-16:0, 4-18:1) [mitochondrial membrane] + 1.7253e-06 holo_prot_P53264 [mitochondrion] → H+ [mitochondrial membrane] + palmitate [mitochondrial membrane] + monolysocardiolipin (2-18:1, 3-16:0, 4-18:1) [mitochondrial membrane]
   Genes: CLD1

996. CL (1-16:0, 2-18:1, 3-16:0, 4-18:1) phospholipase (3-position), mitochondrial membrane (No1) (r_2616No1)
   H2O [mitochondrial membrane] + cardiolipin (1-16:0, 2-18:1, 3-16:0, 4-18:1) [mitochondrial membrane] + 1.7253e-06 holo_prot_P53264 [mitochondrion] → H+ [mitochondrial membrane] + palmitate [mitochondrial membrane] + monolysocardiolipin (1-16:0, 2-18:1, 4-18:1) [mitochondrial membrane]
   Genes: CLD1

997. CL synthase (1-16:1, 2-18:1, 3-16:0, 4-18:1), mitochondrial membrane (No1) (r_2582No1)
   CDP-diacylglycerol (1-16:1, 2-18:1) + phosphatidylglycerol (1-16:0, 2-18:1) + 0.13537 holo_prot_Q07560 → H+ + CMP + cardiolipin (1-16:1, 2-18:1, 3-16:0, 4-18:1)  (mitochondrial membrane)
   Genes: CRD1

998. PG phospholipase C (1-16:0, 2-18:1), mitochondrial membrane (No1) (r_3102No1)
   H2O + phosphatidylglycerol (1-16:0, 2-18:1) + 1.3228e-05 holo_prot_Q08959 → H+ + glycerol 3-phosphate + diglyceride (1-16:0, 2-18:1)  (mitochondrial membrane)
   Genes: PGC1

999. phosphatidylglycerolphosphate synthase (1-16:1, 2-18:1), mitochondrial membrane (No1) (r_2541No1)
   CDP-diacylglycerol (1-16:1, 2-18:1) [mitochondrial membrane] + glycerol 3-phosphate [mitochondrial membrane] + 0.00011871 holo_prot_P25578 [mitochondrion] → H+ [mitochondrial membrane] + CMP [mitochondrial membrane] + 3-(3-sn-phosphatidyl)-sn-glycerol 1-phosphate (1-16:1, 2-18:1) [mitochondrial membrane]
   Genes: PGS1

1000. PGP phosphatase (1-16:1, 2-18:1), mitochondrial membrane (No1) (r_2547No1)
   3-(3-sn-phosphatidyl)-sn-glycerol 1-phosphate (1-16:1, 2-18:1) [mitochondrial membrane] + H2O [mitochondrial membrane] + 1.1574e-05 holo_prot_P38812 [mitochondrion] → phosphate [mitochondrial membrane] + phosphatidylglycerol (1-16:1, 2-18:1) [mitochondrial membrane]
   Genes: GEP4

1001. CL synthase (1-16:0, 2-16:1, 3-16:1, 4-18:1), mitochondrial membrane (No1) (r_2553No1)
   CDP-diacylglycerol (1-16:0, 2-16:1) + phosphatidylglycerol (1-16:1, 2-18:1) + 0.13537 holo_prot_Q07560 → H+ + CMP + cardiolipin (1-16:0, 2-16:1, 3-16:1, 4-18:1)  (mitochondrial membrane)
   Genes: CRD1

1002. CL synthase (1-16:1, 2-16:1, 3-16:1, 4-18:1), mitochondrial membrane (No1) (r_2559No1)
   CDP-diacylglycerol (1-16:1, 2-16:1) + phosphatidylglycerol (1-16:1, 2-18:1) + 0.13537 holo_prot_Q07560 → H+ + CMP + cardiolipin (1-16:1, 2-16:1, 3-16:1, 4-18:1)  (mitochondrial membrane)
   Genes: CRD1

1003. CL synthase (1-18:0, 2-16:1, 3-16:1, 4-18:1), mitochondrial membrane (No1) (r_2565No1)
   CDP-diacylglycerol (1-18:0, 2-16:1) + phosphatidylglycerol (1-16:1, 2-18:1) + 0.13537 holo_prot_Q07560 → H+ + CMP + cardiolipin (1-18:0, 2-16:1, 3-16:1, 4-18:1)  (mitochondrial membrane)
   Genes: CRD1

1004. CL synthase (1-18:1, 2-16:1, 3-16:1, 4-18:1), mitochondrial membrane (No1) (r_2571No1)
   CDP-diacylglycerol (1-18:1, 2-16:1) + phosphatidylglycerol (1-16:1, 2-18:1) + 0.13537 holo_prot_Q07560 → H+ + CMP + cardiolipin (1-18:1, 2-16:1, 3-16:1, 4-18:1)  (mitochondrial membrane)
   Genes: CRD1

1005. CL synthase (1-16:0, 2-18:1, 3-16:1, 4-18:1), mitochondrial membrane (No1) (r_2577No1)
   CDP-diacylglycerol (1-16:0, 2-18:1) + phosphatidylglycerol (1-16:1, 2-18:1) + 0.13537 holo_prot_Q07560 → H+ + CMP + cardiolipin (1-16:0, 2-18:1, 3-16:1, 4-18:1)  (mitochondrial membrane)
   Genes: CRD1

1006. CL synthase (1-16:1, 2-18:1, 3-16:1, 4-18:1), mitochondrial membrane (No1) (r_2583No1)
   CDP-diacylglycerol (1-16:1, 2-18:1) + phosphatidylglycerol (1-16:1, 2-18:1) + 0.13537 holo_prot_Q07560 → H+ + CMP + cardiolipin (1-16:1, 2-18:1, 3-16:1, 4-18:1)  (mitochondrial membrane)
   Genes: CRD1

1007. PG phospholipase C (1-16:1, 2-18:1), mitochondrial membrane (No1) (r_3103No1)
   H2O + phosphatidylglycerol (1-16:1, 2-18:1) + 1.3228e-05 holo_prot_Q08959 → H+ + glycerol 3-phosphate + diglyceride (1-16:1, 2-18:1)  (mitochondrial membrane)
   Genes: PGC1

1008. CDP-diacylglycerol synthase (1-16:0, 2-16:1), mitochondrial membrane (reversible) (No1) (r_2440_REVNo1)
   diphosphate [mitochondrial membrane] + CDP-diacylglycerol (1-16:0, 2-16:1) [mitochondrial membrane] + 3.1141e-05 holo_prot_P53230 [mitochondrion] → phosphatidate (1-16:0, 2-16:1) [mitochondrial membrane] + CTP [mitochondrial membrane] + H+ [mitochondrial membrane]
   Genes: TAM41

1009. CDP-diacylglycerol synthase (1-16:1, 2-16:1), mitochondrial membrane (No1) (r_2441No1)
   CTP [mitochondrial membrane] + H+ [mitochondrial membrane] + phosphatidate (1-16:1, 2-16:1) [mitochondrial membrane] + 3.1141e-05 holo_prot_P53230 [mitochondrion] → diphosphate [mitochondrial membrane] + CDP-diacylglycerol (1-16:1, 2-16:1) [mitochondrial membrane]
   Genes: TAM41

1010. CDP-diacylglycerol synthase (1-16:1, 2-16:1), mitochondrial membrane (reversible) (No1) (r_2441_REVNo1)
   diphosphate [mitochondrial membrane] + CDP-diacylglycerol (1-16:1, 2-16:1) [mitochondrial membrane] + 3.1141e-05 holo_prot_P53230 [mitochondrion] → CTP [mitochondrial membrane] + H+ [mitochondrial membrane] + phosphatidate (1-16:1, 2-16:1) [mitochondrial membrane]
   Genes: TAM41

1011. CDP-diacylglycerol synthase (1-18:0, 2-16:1), mitochondrial membrane (No1) (r_2442No1)
   CTP [mitochondrial membrane] + H+ [mitochondrial membrane] + phosphatidate (1-18:0, 2-16:1) [mitochondrial membrane] + 3.1141e-05 holo_prot_P53230 [mitochondrion] → diphosphate [mitochondrial membrane] + CDP-diacylglycerol (1-18:0, 2-16:1) [mitochondrial membrane]
   Genes: TAM41

1012. CDP-diacylglycerol synthase (1-18:0, 2-16:1), mitochondrial membrane (reversible) (No1) (r_2442_REVNo1)
   diphosphate [mitochondrial membrane] + CDP-diacylglycerol (1-18:0, 2-16:1) [mitochondrial membrane] + 3.1141e-05 holo_prot_P53230 [mitochondrion] → CTP [mitochondrial membrane] + H+ [mitochondrial membrane] + phosphatidate (1-18:0, 2-16:1) [mitochondrial membrane]
   Genes: TAM41

1013. CDP-diacylglycerol synthase (1-18:1, 2-16:1), mitochondrial membrane (No1) (r_2443No1)
   CTP [mitochondrial membrane] + H+ [mitochondrial membrane] + phosphatidate (1-18:1, 2-16:1) [mitochondrial membrane] + 3.1141e-05 holo_prot_P53230 [mitochondrion] → diphosphate [mitochondrial membrane] + CDP-diacylglycerol (1-18:1, 2-16:1) [mitochondrial membrane]
   Genes: TAM41

1014. CDP-diacylglycerol synthase (1-18:1, 2-16:1), mitochondrial membrane (reversible) (No1) (r_2443_REVNo1)
   diphosphate [mitochondrial membrane] + CDP-diacylglycerol (1-18:1, 2-16:1) [mitochondrial membrane] + 3.1141e-05 holo_prot_P53230 [mitochondrion] → CTP [mitochondrial membrane] + H+ [mitochondrial membrane] + phosphatidate (1-18:1, 2-16:1) [mitochondrial membrane]
   Genes: TAM41

1015. CDP-diacylglycerol synthase (1-16:0, 2-18:1), mitochondrial membrane (No1) (r_2444No1)
   CTP [mitochondrial membrane] + H+ [mitochondrial membrane] + phosphatidate (1-16:0, 2-18:1) [mitochondrial membrane] + 3.1141e-05 holo_prot_P53230 [mitochondrion] → diphosphate [mitochondrial membrane] + CDP-diacylglycerol (1-16:0, 2-18:1) [mitochondrial membrane]
   Genes: TAM41

1016. CDP-diacylglycerol synthase (1-16:0, 2-18:1), mitochondrial membrane (reversible) (No1) (r_2444_REVNo1)
   diphosphate [mitochondrial membrane] + CDP-diacylglycerol (1-16:0, 2-18:1) [mitochondrial membrane] + 3.1141e-05 holo_prot_P53230 [mitochondrion] → CTP [mitochondrial membrane] + H+ [mitochondrial membrane] + phosphatidate (1-16:0, 2-18:1) [mitochondrial membrane]
   Genes: TAM41

1017. CDP-diacylglycerol synthase (1-16:1, 2-18:1), mitochondrial membrane (No1) (r_2445No1)
   CTP [mitochondrial membrane] + H+ [mitochondrial membrane] + phosphatidate (1-16:1, 2-18:1) [mitochondrial membrane] + 3.1141e-05 holo_prot_P53230 [mitochondrion] → diphosphate [mitochondrial membrane] + CDP-diacylglycerol (1-16:1, 2-18:1) [mitochondrial membrane]
   Genes: TAM41

1018. CDP-diacylglycerol synthase (1-16:1, 2-18:1), mitochondrial membrane (reversible) (No1) (r_2445_REVNo1)
   diphosphate [mitochondrial membrane] + CDP-diacylglycerol (1-16:1, 2-18:1) [mitochondrial membrane] + 3.1141e-05 holo_prot_P53230 [mitochondrion] → CTP [mitochondrial membrane] + H+ [mitochondrial membrane] + phosphatidate (1-16:1, 2-18:1) [mitochondrial membrane]
   Genes: TAM41